One subsystem of Zebrafish-GEM, a genome-scale metabolic model of Danio rerio, version 2.1.0: 17 reactions and 21 genes.

- AKG + kynurenine -> 4-hydroxy-2-quinolinecarboxylic acid + glutamate + H2O in the mitochondria. Kynurenine-Oxoglutarate Transaminase (EC 2.6.1.7), encoded by aadat or kyat3.2. PMID 10756023.
- 3-hydroxy-L-kynurenine + AKG <-> glutamate + H2O + xanthurenate in the mitochondria. Kynurenine-Oxoglutarate Transaminase (EC 2.6.1.7), encoded by aadat. PMID 10559215, 8908429.
- 5-hydroxytryptophol + NADP+ <-> 5-hydroxyindoleacetaldehyde + H+ + NADPH in the mitochondria. Alcohol Dehydrogenase (EC 1.1.1.1), encoded by adhfe1. PMID 10336614.
- 5-hydroxyindoleacetaldehyde + H2O + NAD+ -> 5-hydroxyindoleacetate + 2 H+ + NADH in the mitochondria. 5-Hydroxyindoleacetaldehyde:NAD+ Oxidoreductase, Mitochondrial (EC 1.2.1.88), encoded by aldh2.1 or aldh2.2. PMID 11306106.
- H2O + melatonin <-> 6-hydroxymelatonin + 2 H+ in the cytosol. tryptase (melatonin) (EC 3.4.21.59), no gene assigned. PMID 12044950.
- 4 H+ + 3 melatonin + 4 O2- -> 3 formyl-N-acetyl-5-methoxykynurenamine + 2 H2O in the cytosol. glutathione transferase (melatonin) (EC 2.5.1.18), no gene assigned. PMID 12044950.
- 3-hydroxykynurenine-O-beta-D-glucoside + GSH <-> glutathionyl-3-hydroxykynurenine glucoside + H2O in the mitochondria. Glutathione Transferase (EC 2.5.1.18), encoded by mgst1.1 or mgst1.2 or gstz1 or gstk1. PMID 10409626.
- crotonyl-CoA + H2O -> (S)-3-hydroxybutyryl-CoA in the mitochondria. (S)-3-hydroxybutanoyl-CoA hydro-lyase (EC 4.2.1.17), encoded by echs1. PMID 1735445, 8012501, 8188243, 13295248.
- (S)-3-hydroxybutyryl-CoA + NAD+ -> acetoacetyl-CoA + H+ + NADH in the mitochondria. (S)-3-Hydroxybutanoyl-CoA:NAD+ oxidoreductase (EC 1.1.1.35, 1.1.1.211), encoded by hsd17b10 and (hadhaa or hadhab) and hadh. PMID 10231530, 10329704, 1651711, 1735445, 6773478, 7150615, 8188243, 8687463, 9553139.
- acetoacetyl-CoA + CoA <-> 2 acetyl-CoA in the mitochondria. acetyl-CoA:acetyl-CoA C-acetyltransferase (EC 2.3.1.9), encoded by acat1. PMID 10064897, 10806397, 1121274, 11330060, 15733928, 1679347, 16927236, 17236799, 1735445, 1979337, 3194209, 6131897, 6378901, 7911016, 8241273, 3709573.
- H2O + melatonin <-> H+ + melatonin radical in the cytosol. peptidyl-dipeptidase A (melatonin) (EC 3.4.15.1), no gene assigned. PMID 12044950.
- melatonin radical -> cyclic-3-hydroxymelatonin + H+ in the cytosol. melatonin radical to cyclic-3-hydroxymelatonin conversion, no gene assigned. PMID 12044950.
- 2-amino-3-carboxymuconate semialdehyde -> H+ + H2O + quinolinate in the cytosol. 2-amino-3-carboxymuconate semialdehyde to quinolinate conversion, no gene assigned.
- 3-hydroxy-L-kynurenine + H+ -> 3-hydroxykynurenamine + CO2 in the cytosol. dopa decarboxylase (3-hydroxy-L-kynurenine) (EC 4.1.1.28), encoded by ddc.
- 3-hydroxykynurenamine + O2 -> 4,8-dihydroxyquinoline + H+ + H2O2 + NH3 in the cytosol. 3-Hydroxykynurenamine:oxygen oxidoreductase(deaminating)(flavin-containing) (EC 1.4.3.4), encoded by mao.
- H2O + indole-3-acetaldehyde + NAD+ -> 2 H+ + indoleacetate + NADH in the mitochondria. Indole-3-acetaldehyde:NAD+ oxidoreductase (EC 1.2.1.4, 1.2.1.5), encoded by aldh2.1 or aldh2.2 or aldh7a1.
- H+ + melatonin + NADPH + O2 -> 6-hydroxymelatonin + H2O + NADP+ in the cytosol. unspecific monooxygenase (melatonin) (EC 1.14.14.1), encoded by cyp1b1 or cyp1a or cyp2y3.

Subsystem: Tryptophan metabolism